Organism: Cetobacterium somerae ATCC BAA-474. Proteins placed by automatic annotation (unreviewed entries).

Sub-pathway: S-adenosyl-L-methionine from L-methionine
Step 1 of 1: methionine adenosyltransferase (EC 2.5.1.6). Genes: metK (HMPREF0202_01876, U7VBT4)
  L-methionine + ATP + H2O = S-adenosyl-L-methionine + phosphate + diphosphate [RHEA:21080]

Pathway: S-adenosyl-L-methionine biosynthesis (amino-acid biosynthesis) in Cetobacterium somerae ATCC BAA-474.
